Organism: Beta vulgaris subsp. vulgaris
Source: MapMan bin assignment (MapMan store resource 534)

Genes assigned to this bin (1):
- bv6_137420_meyt

MapMan bin: Chromatin organisation > DNA methylation > RNA-independent DNA methylation > chromatin remodeling factor (DDM1)
Identifier: 12.5.2.1
Parent bin: Chromatin organisation > DNA methylation > RNA-independent DNA methylation
